Ighg2c
Organism: Mus musculus (translated from human by orthology)
Evidence: text mining, prediction, high-throughput screens or automatic expansion of pathway diagrams; not curated as such by hand
Identifier: F6TQW2

Text-mined or predicted regulation:
- Hlx (H2.0-like homeobox protein) induces transcription of Ighg2c [ExTRI; PMID 8094082]
- Vsx2 (Visual system homeobox 2) induces transcription of Ighg2c [ExTRI; PMID 12734361]
- Transcription factors without a cited paper, each regulates transcription of Ighg2c: Esr1, Foxa1, Tfap2c [PAZAR, DoRothEA confidence D]